A pathway in Equus caballus.

How the pathway is wired:
- CPEB1 leads to chr15:85722039
- CPEB1 binds TENT4B
- CPEB1 leads to Adds polyadenyl tails to mRNA 3'-UTR (PMID 24990967)
- TENT4B stimulates SLC2A1 (PMID 28383716)
- AP3B2 binds AP3B2:AP3D1:AP3M2:AP3S1:Neuronal AP-3 adaptor complex complex
- C15orf40 leads to Unknown function
- TM6SF1 leads to Unknown function
- GOLGA6L4 leads to Unknown function golgin
- WDR73 leads to unknown function
- ZNF592 leads to Transcriptional regulator CNS development
- HOMER2 stimulates GRM1 (PMID 9808459)
- HOMER2 stimulates GRM5 (PMID 9808459)
- HOMER2 stimulates ITPR1 (PMID 9808459)
- HOMER2 stimulates DNM3 (PMID 9808459)
- HOMER2 stimulates AGAP2 (PMID 9808459)
- HOMER2 stimulates RYR1 (PMID 12223488, 9808459)
- HOMER2 stimulates RYR2 (PMID 9808459)
- HOMER2 stimulates SHANK1 (PMID 9808459)
- HOMER2 stimulates SHANK3 (PMID 9808459)
- RAMAC stimulates RNMT (PMID 22099306)
- RAMAC binds RAMAC:RNMT complex (PMID 22099306, 27422871)
- RNMT binds RAMAC:RNMT complex
- BTBD1 binds TOP1 (PMID 11818025)
- BNC1 leads to Regulates keratinocytes differentiating in squamous epithelia and hair follicles
- SH3GL3 binds HTT (PMID 9809064)
- SH3GL3 binds SYNJ1 (PMID 10542231)
- ADAMTSL3 leads to Unknown function
- UBE2Q2L leads to Unknown function
- ZSCAN2 leads to Unknown function
- NMB binds NMBR (PMID 10840151)
- NMBR stimulates [G alpha (q) signaling events] (PMID 10840151)
- SEC11A binds SPCS3:SPCS1:Signal peptidase complex:SPCS2:SEC11A complex (PMID 34388369)
- SPCS3:SPCS1:Signal peptidase complex:SPCS2:SEC11A complex leads to Cleaves N-terminal signal sequence when transporting proteins from cytoplasm to ER lumen
- PDE8A binds RAF1 (PMID 23509299)
- RAF1 inhibits EGF (PMID 23509299)
- FSD2 leads to Fibronectin Exact function unknown
- WHAMM stimulates AP3B2:AP3D1:AP3M2:AP3S1:Actin-related protein 2/3 complex complex (PMID 18614018)
- AP3B2:AP3D1:AP3M2:AP3S1:Actin-related protein 2/3 complex complex stimulates Microtubule mediated ER to Golgi transport (PMID 18614018)
- ZNF592 (ALPK3) leads to Protein kinase involved in cardiac development
- Uridine leads to Uridine (catalysed by SLC28A1; Rhea 69887)
- Thymidine leads to Thymidine (catalysed by SLC28A1; Rhea 69891)
- Cytidine leads to Cytidine (catalysed by SLC28A1; Rhea 69895)
- Adenosine leads to Adenosine (catalysed by SLC28A1; Rhea 69927)
- L-serine residue is converted to O-phospho-L-serine residue (catalysed by ZNF592 (ALPK3); Rhea 17989)
- cAMP is converted to AMP (catalysed by PDE8A; Rhea 25277; PMID 18983167)
- ATP is converted to ADP (catalysed by ZNF592 (ALPK3); Rhea 17989)
- L-threonine residue is converted to O-phospho-L-threonine residue (catalysed by ZNF592 (ALPK3); Rhea 46608)

Also drawn, without a connecting line: MIR4515

Members (44): AP3B2, AP3D1, AP3M2, AP3S1, GRM1, RYR2, DNM3, PDE8A, RAMAC, SH3GL3, ADAMTSL3, RAF1, C15orf40, NMB, EGF, HOMER2, SEC11A, FSD2, RYR1, WDR73, BTBD1, SHANK1, SYNJ1, SPCS3, SLC2A1, WHAMM, BNC1, CPEB1, SPCS1, NMBR, AGAP2, TOP1, ALPK3, ITPR1, RNMT, GRM5, SLC28A1, HTT, SPCS2, TM6SF1, SHANK3, ZSCAN2, ZNF592, TENT4B

Compounds: Adenosine (CHEBI:16335), Thymidine (CHEBI:17748), L-threonine residue (ChEBI 30013), O-phospho-L-serine residue (ChEBI 83421), Cytidine (CHEBI:17562), Uridine (CHEBI:16704), ADP (CHEBI:456216), cAMP (ChEBI 58165), AMP (ChEBI 456215), ATP (CHEBI:30616), O-phospho-L-threonine residue (ChEBI 61977), L-serine residue (ChEBI 29999)

Pathway name: 15q25 copy number variation
Organism: Equus caballus. WikiPathways WP5408.
This pathway was inferred from Homo sapiens pathway WP5408.gpml (WP5408_r134535) with a 89.0% conversion rate.
Classified as: chromosome 15q25 deletion syndrome; disease pathway

15q25.2 or generally 15q25 copy number variations are rare genetic disorders that cause neuropsychiatric disorders, developmental delay and cardiac abnormalities. The exact chromosomal position for this pathway (chr15:83219735-85722039, GRCh37) was taken from Kirov et al. 2014 10.1016/j.biopsych.2013.07.022 and literature cited there.

Linked pathways: G alpha (q) signaling events
Diagram labels: chr15:83219735; cell
Notes on components:
- Neuronal AP-3 adaptor complex: Complex portal
- Actin-related protein 2/3 complex: Complex portal
References:
- Varshney D et al. (2016) Molecular basis of RNA guanine-7 methyltransferase (RNMT) activation by RAM. Nucleic Acids Res. PMID 27422871
- Liaci AM et al. (2021) Structure of the human signal peptidase complex reveals the determinants for signal peptide cleavage. Mol Cell. PMID 34388369
- Xu L et al. (2002) Characterization of BTBD1 and BTBD2, two similar BTB-domain-containing Kelch-like proteins that interact with Topoisomerase I. BMC Genomics. PMID 11818025
- Jaouadi H et al. (2018) Novel ALPK3 mutation in a Tunisian patient with pediatric cardiomyopathy and facio-thoraco-skeletal features. J Hum Genet. PMID 30046096
- Çağlayan AO et al. (2017) ALPK3 gene mutation in a patient with congenital cardiomyopathy and dysmorphic features. Cold Spring Harb Mol Case Stud. PMID 28630369
- Wang H et al. (2008) Kinetic and structural studies of phosphodiesterase-8A and implication on the inhibitor selectivity. Biochemistry. PMID 18983167
- Sittler A et al. (1998) SH3GL3 associates with the Huntingtin exon 1 protein and promotes the formation of polygln-containing protein aggregates. Mol Cell. PMID 9809064
- Afroz T et al. (2014) A fly trap mechanism provides sequence-specific RNA recognition by CPEB proteins. Genes Dev. PMID 24990967
- Campellone KG et al. (2008) WHAMM is an Arp2/3 complex activator that binds microtubules and functions in ER to Golgi transport. Cell. PMID 18614018
- Phelan DG et al. (2016) ALPK3-deficient cardiomyocytes generated from patient-derived induced pluripotent stem cells and mutant human embryonic stem cells display abnormal calcium handling and establish that ALPK3 deficiency underlies familial cardiomyopathy. Eur Heart J. PMID 27106955
- Tseng H et al. (1994) Association of basonuclin with ability of keratinocytes to multiply and with absence of terminal differentiation. J Cell Biol. PMID 8034748
- Cestra G et al. (1999) The SH3 domains of endophilin and amphiphysin bind to theproline-rich region of synaptojanin 1 at distinct sites that display an unconventional binding specificity. J Biol Chem. PMID 10542231
- Nicolas E et al. (2010) CAMOS, a nonprogressive, autosomal recessive, congenital cerebellar ataxia, is caused by a mutant zinc-finger protein, ZNF592. Eur J Hum Genet. PMID 20531441
- Gonatopoulos-Pournatzis T et al. (2011) RAM/Fam103a1 is required for mRNA cap methylation. Mol Cell. PMID 22099306
- Ohki-Hamazaki H (2000) Neuromedin B. Prog Neurobiol. PMID 10840151
- Shin J et al. (2017) Essential role for non-canonical poly(A) polymerase GLD4 in cytoplasmic polyadenylation and carbohydrate metabolism. Nucleic Acids Res. PMID 28383716
- Feng W et al. (2002) Homer regulates gain of ryanodine receptor type 1 channel complex. J Biol Chem. PMID 12223488
- Brown KM et al. (2013) Phosphodiesterase-8A binds to and regulates Raf-1 kinase. Proc Natl Acad Sci U S A. PMID 23509299
- Tu JC et al. (1998) Homer binds a novel proline-rich motif and links group 1 metabotropic glutamate receptors with IP3 receptors. Neuron. PMID 9808459
- Almomani R et al. (2016) Biallelic Truncating Mutations in ALPK3 Cause Severe Pediatric Cardiomyopathy. J Am Coll Cardiol. PMID 26846950